Energy Metabolism in Amycolatopsis rubida DSM 44637
Subsystem of EMBL GEMs Amycolatopsis rubida DSM 44637, a genome-scale metabolic model of Amycolatopsis rubida DSM 44637. It holds 3 reactions and 2 genes.
The model file names no subsystems; reactions are grouped by the subsystem or pathway that their identifiers have in BiGG, VMH, KEGG or MetaCyc, so a group may be only a fragment of its pathway.

- 2 H2 + NADP+ + Ferredoxin (oxidized form 4:2) ⇌ 3 H+ + NADPH + Ferredoxin (reduced form 4:2) in the cytosol. Ferredoxin NADPH linked hydrogenase, no gene assigned.
- 3 H+ [cytosol] + NADH [cytosol] + Ubiquinone [cytosol] → NAD+ [cytosol] + 2 H+ [extracellular space] + Ubiquinol [cytosol]. NADH dehydrogenase, encoded by WP_093572916.1.
- FADH2 + Ubiquinone → FAD + Ubiquinol in the cytosol. Succinate dehydrogenase cytochrome b, encoded by WP_093575258.1.

Genes: WP_093572916.1, WP_093575258.1